Organism: Geoglobus ahangari. Proteins placed by automatic annotation (unreviewed entries).

Sub-pathway: AMP from IMP
Step 1 of 2: adenylosuccinate synthase (EC 6.3.4.4). Genes: purA (GAH_01814, A0A0F7ICD0)
  IMP + L-aspartate + GTP = N(6)-(1,2-dicarboxyethyl)-AMP + GDP + phosphate + 2 H(+) [RHEA:15753]
Step 2 of 2: adenylosuccinate lyase (EC 4.3.2.2). Genes: GAH_01261 (A0A0F7DBP2)
  N(6)-(1,2-dicarboxyethyl)-AMP = fumarate + AMP [RHEA:16853]
  (2S)-2-[5-amino-1-(5-phospho-beta-D-ribosyl)imidazole-4-carboxamido]succinate = 5-amino-1-(5-phospho-beta-D-ribosyl)imidazole-4-carboxamide + fumarate [RHEA:23920]

Pathway: AMP biosynthesis via de novo pathway (purine metabolism) in Geoglobus ahangari.
